Coenzyme A biosynthesis in Thioclava pacifica DSM 10166

Class: Cofactor biosynthesis. Proteins placed by automatic annotation (unreviewed entries).

Sub-pathway: CoA from (R)-pantothenate
Step 1 of 5: pantothenate kinase (EC 2.7.1.33). Genes: coaX (TP2_11765, A0A074J6Q3)
  (R)-pantothenate + ATP = (R)-4'-phosphopantothenate + ADP + H(+) [RHEA:16373]
Step 3 of 5: phosphopantothenoylcysteine decarboxylase (EC 4.1.1.36); phosphopantothenate--cysteine ligase (CTP) (EC 6.3.2.5). Genes: coaBC (TP2_08390, A0A074JBJ6)
  N-[(R)-4-phosphopantothenoyl]-L-cysteine + H(+) = (R)-4'-phosphopantetheine + CO2 [RHEA:16793]
  (R)-4'-phosphopantothenate + L-cysteine + CTP = N-[(R)-4-phosphopantothenoyl]-L-cysteine + CMP + diphosphate + H(+) [RHEA:19397]
Step 4 of 5: pantetheine-phosphate adenylyltransferase (EC 2.7.7.3). Genes: coaD (TP2_11870, A0A074J2F0)
  (R)-4'-phosphopantetheine + ATP + H(+) = 3'-dephospho-CoA + diphosphate [RHEA:19801]
Step 5 of 5: dephospho-CoA kinase (EC 2.7.1.24). Genes: coaE (TP2_05425, A0A074JFK5)
  3'-dephospho-CoA + ATP = ADP + CoA + H(+) [RHEA:18245]
